Pathway: Peroxisome - Actinospongiicola halichondriae
KEGG pathway ahai04146
Organism: Actinospongiicola halichondriae (Prokaryotes > Bacteria > Actinomycetota > Actinospongiicola)
Genes are placed on KEGG's reference pathway by orthology. The organism may not use every step.
Only part of this genome's gene assignments is listed here.
Class: Cellular Processes > Transport and catabolism

Peroxisomes are essential organelles that play a key role in redox signalling and lipid homeostasis. They contribute to many crucial metabolic processes such as fatty acid oxidation, biosynthesis of ether lipids and free radical detoxification. The biogenesis of peroxisomes starts with the early peroxins PEX3, PEX16 and PEX19 and proceeds via several steps. The import of membrane proteins into peroxisomes needs PEX19 for recognition, targeting and insertion via docking at PEX3. Matrix proteins in the cytosol are recognized by peroxisomal targeting signals (PTS) and transported to the docking complex at the peroxisomal membrane. Peroxisomes' deficiencies lead to severe and often fatal inherited peroxisomal disorders (PD). PDs are usually classified in two groups. The first group is disorders of peroxisome biogenesis which include Zellweger syndrome, and the second group is single peroxisomal enzyme deficiencies.

## Genes
AB8619_06140: FAD-binding oxidoreductase [K00803; EC 2.5.1.26]
AB8619_05200: CaiB/BaiF CoA transferase family protein [K01796; EC 5.1.99.4]
AB8619_03525: AMP-binding protein [K01897; EC 6.2.1.3]
AB8619_11665: class I adenylate-forming enzyme family protein [K01897; EC 6.2.1.3]
AB8619_15360: AMP-dependent synthetase/ligase [K01897; EC 6.2.1.3]
AB8619_19620: long-chain-fatty-acid--CoA ligase [K01897; EC 6.2.1.3]
nudC (AB8619_12290): NAD+ diphosphatase [K03426; EC 3.6.1.22]
